A KEGG organism pathway
Organism: Parabacteroides goldsteinii (Prokaryotes > Bacteria > Bacteroidota > Parabacteroides)
Projected from a reference pathway through KEGG orthologs, so not all of it need apply to this organism.

## Interactions and regulation (reference wiring, genes placed by orthology)
* Key: -> activation, -| inhibition, => induced expression, =| repressed expression, --- binding, -+- dissociation, ..> indirect effect, -/- lost interaction, ... state change.
* K6V26_01540 [acrA] group (K6V26_01540 [acrA], K6V26_03050 [acrA], K6V26_08075 [acrA], K6V26_19790 [acrA], K6V26_23835 [acrA]) --- K6V26_23830 [acrB]
* the complex of K6V26_01540 [acrA] group + K6V26_23830 [acrB] --- K6V26_06665 [tolC] group (K6V26_06665 [tolC], K6V26_17260 [tolC], K6V26_23825 [tolC], K6V26_25665 [tolC])
* lpxA -> KDO2-lipid A

## Genes
* K6V26_07705: peptidoglycan-binding protein [K01448; EC 3.5.1.28]
* K6V26_10025: N-acetylmuramoyl-L-alanine amidase [K01448; EC 3.5.1.28]
* K6V26_28335: N-acetylmuramoyl-L-alanine amidase [K01448; EC 3.5.1.28]
* K6V26_01540: efflux RND transporter periplasmic adaptor subunit [K03585]
* K6V26_03050: efflux RND transporter periplasmic adaptor subunit [K03585]
* K6V26_08075: efflux RND transporter periplasmic adaptor subunit [K03585]
* K6V26_19790: efflux RND transporter periplasmic adaptor subunit [K03585]
* K6V26_23835: efflux RND transporter periplasmic adaptor subunit [K03585]
* K6V26_23830: efflux RND transporter permease subunit [K18138]
* K6V26_06665: TolC family protein [K12340]
* K6V26_17260: TolC family protein [K12340]
* K6V26_23825: TolC family protein [K12340]
* K6V26_25665: TolC family protein [K12340]
* lpxA (K6V26_01195): acyl-ACP--UDP-N-acetylglucosamine O-acyltransferase [K00677; EC 2.3.1.129]

The pathway described above: Cationic antimicrobial peptide (CAMP) resistance - Parabacteroides goldsteinii
KEGG pathway pgol01503
Class: Human Diseases > Drug resistance: antimicrobial
